L-proline biosynthesis in Christiangramia sabulilitoris

Class: Amino-acid biosynthesis. Proteins placed by automatic annotation (unreviewed entries).

Sub-pathway: L-glutamate 5-semialdehyde from L-glutamate
Step 1 of 2: glutamate 5-kinase (EC 2.7.2.11). Genes: proB (FGM01_06625, A0A550I282)
  L-glutamate + ATP = L-glutamyl 5-phosphate + ADP [RHEA:14877]
Step 2 of 2: glutamate-5-semialdehyde dehydrogenase (EC 1.2.1.41). Genes: proA (FGM01_06630, A0A550I278)
  L-glutamate 5-semialdehyde + phosphate + NADP(+) = L-glutamyl 5-phosphate + NADPH + H(+) [RHEA:19541]

Sub-pathway: L-proline from L-glutamate 5-semialdehyde
Step 1 of 1: pyrroline-5-carboxylate reductase (EC 1.5.1.2). Genes: proC (FGM01_06620, A0A550I272)
  L-proline + NAD(+) = (S)-1-pyrroline-5-carboxylate + NADH + 2 H(+) [RHEA:14105]
  L-proline + NADP(+) = (S)-1-pyrroline-5-carboxylate + NADPH + 2 H(+) [RHEA:14109]
Step 1 of 1: pyrroline-5-carboxylate reductase (EC 1.5.1.2). Genes: proC (FGM01_07145, A0A550I2H2)
  L-proline + NADP(+) = (S)-1-pyrroline-5-carboxylate + NADPH + 2 H(+) [RHEA:14109]
  L-proline + NAD(+) = (S)-1-pyrroline-5-carboxylate + NADH + 2 H(+) [RHEA:14105]

Not placed at a step:
Other members. Genes: rocD (FGM01_14290, A0A550HXQ8)
